Protoheme biosynthesis in Thermosporothrix hazakensis

Class: Porphyrin-containing compound metabolism. Proteins placed by automatic annotation (unreviewed entries).

Sub-pathway: protoheme from protoporphyrin-IX
Step 1 of 1: protoporphyrin ferrochelatase (EC 4.98.1.1); coproporphyrin ferrochelatase (EC 4.99.1.9). Genes: hemH (EI42_03751, A0A326U3E2), hemH (EI42_05703, A0A326U5H4)
  heme b + 2 H(+) = protoporphyrin IX + Fe(2+) [RHEA:22584]
  Fe-coproporphyrin III + 2 H(+) = coproporphyrin III + Fe(2+) [RHEA:49572]

Not placed at a step:
Member: coproporphyrinogen III oxidase (coproporphyrin-forming) (EC 1.3.3.15). Genes: EI42_05702 (A0A326TVZ1)
  coproporphyrinogen III + 3 O2 = coproporphyrin III + 3 H2O2 [RHEA:43436]
